Vesicle trafficking > endocytic trafficking > ESCRT-mediated sorting > ESCRT-III complex > component VPS32/SNF7
Sequoiadendron giganteum, MapMan bin assignment (PLAZA 5.0)

Identifier: 22.4.1.3.2
Parent bin: Vesicle trafficking > endocytic trafficking > ESCRT-mediated sorting > ESCRT-III complex

Genes assigned to this bin (4):
SEGI_04292, SEGI_39063, SEGI_13895, SEGI_05800
